(R,R)-butane-2,3-diol biosynthesis in Flagellimonas maritima

Class: Polyol metabolism. Proteins placed by automatic annotation (unreviewed entries).

Other members. Genes: alsD (HME9304_01234, A0A2Z4LRN6)
